EMBL GEMs Marinobacter excellens HL 55: Nucleotides
Organism: Marinobacter excellens HL 55
3 reactions and 3 genes.
The model file names no subsystems; reactions are grouped by the subsystem or pathway that their identifiers have in BiGG, VMH, KEGG or MetaCyc, so a group may be only a fragment of its pathway.

- CMP + CTP ⇌ 2 CDP in the cytosol. Adenylate kinase, encoded by WP_044387009.1.
- CTP + DCMP ⇌ CDP + DCDP in the cytosol. Adenylate kinase, encoded by WP_044387009.1.
- ATP + H+ + Sulfate → Adenosine 5'-phosphosulfate + Diphosphate in the cytosol. Sulfate adenylyltransferase (EC 2.7.7.4), encoded by WP_044384296.1 and WP_044384298.1.

Genes: WP_044387009.1, WP_044384296.1, WP_044384298.1